Gut microbiome atlas model msp_2209: Arginine and proline metabolism
Organism: unclassified Succinatimonas (metagenomic species pangenome msp_2209)
11 reactions.
The model file names no subsystems; reactions are grouped by the subsystem or pathway that their identifiers have in BiGG, VMH, KEGG or MetaCyc, so a group may be only a fragment of its pathway.

1. L-Arginine amidinohydrolase (rxn00394), EC 3.5.3.1
   H2O + L-Arginine => Ornithine + Urea  (cytosol)

2. Urea:carbon-dioxide ligase (ADP-forming) (rxn00560), EC 6.3.4.6
   ATP + Urea + H2CO3 => ADP + Phosphate + H+ + Allophanate  (cytosol)

3. Urea-1-carboxylate amidohydrolase (rxn00002), EC 3.5.1.54
   H2O + 3 H+ + Allophanate => 2 CO2 + 2 NH3  (cytosol)

4. L-Arginine carboxy-lyase (rxn00405), EC 4.1.1.19
   L-Arginine + H+ => CO2 + Agmatine  (cytosol)

5. Agmatine amidinohydrolase (rxn00858), EC 3.5.3.11
   H2O + Agmatine => Urea + Putrescine  (cytosol)

6. Acetyl-CoA:alkane-alpha,omega-diamine N-acetyltransferase (rxn00855), EC 2.3.1.57
   Acetyl-CoA + Putrescine => CoA + H+ + N-Acetylputrescine  (cytosol)

7. putrescine:2-oxoglutarate aminotransferase (rxn00856), EC 2.6.1.29, 2.6.1.82
   2-Oxoglutarate + Putrescine <=> L-Glutamate + 4-Aminobutanal  (cytosol)

8. ATP:L-glutamate 5-phosphotransferase (rxn00179), EC 2.7.2.11
   ATP + L-Glutamate + H+ <=> ADP + L-Glutamyl 5-phosphate  (cytosol)

9. L-Glutamate-5-semialdehyde:NADP+ 5-oxidoreductase (phosphorylationg) (rxn02373), EC 1.2.1.41
   NADP + Phosphate + L-Glutamate5-semialdehyde <=> NADPH + L-Glutamyl 5-phosphate  (cytosol)

10. Acetyl-CoA:L-glutamate N-acetyltransferase (rxn00192), EC 2.3.1.1
   Acetyl-CoA + L-Glutamate => CoA + H+ + N-Acetyl-L-glutamate  (cytosol)

11. ATP:N-acetyl-L-glutamate 5-phosphotransferase (rxn01917), EC 2.7.2.8
   ATP + H+ + N-Acetyl-L-glutamate <=> ADP + n-acetylglutamyl-phosphate  (cytosol)